Organism: Mikania micrantha. Proteins placed by automatic annotation (unreviewed entries).

Sub-pathway: L-homocysteine from S-adenosyl-L-homocysteine
Step 1 of 1: adenosylhomocysteinase (EC 3.13.2.1). Genes: E3N88_44175 (A0A5N6LCS8), E3N88_32559 (A0A5N6LI40), E3N88_24317 (A0A5N6N1I3), E3N88_15060 (A0A5N6P382)
  S-adenosyl-L-homocysteine + H2O = L-homocysteine + adenosine [RHEA:21708]

Pathway: L-homocysteine biosynthesis (amino-acid biosynthesis) in Mikania micrantha.
